L-valine biosynthesis in Devosia ginsengisoli

Class: Amino-acid biosynthesis. Proteins placed by automatic annotation (unreviewed entries).

Sub-pathway: L-valine from pyruvate
Step 1 of 4: acetolactate synthase (EC 2.2.1.6). Genes: ilvN (FPZ08_08880, A0A5B8LRH5), FPZ08_08885 (A0A5B8LSH9)
  2 pyruvate + H(+) = (2S)-2-acetolactate + CO2 [RHEA:25249]
Step 2 of 4: ketol-acid reductoisomerase (NADP(+)) (EC 1.1.1.86); ketol-acid reductoisomerase [NAD(P)(+)] (EC 1.1.1.383). Genes: ilvC (FPZ08_08815, A0A5B8LS50)
  (2R)-2,3-dihydroxy-3-methylbutanoate + NADP(+) = (2S)-2-acetolactate + NADPH + H(+) [RHEA:22068]
  (2R,3R)-2,3-dihydroxy-3-methylpentanoate + NADP(+) = (S)-2-ethyl-2-hydroxy-3-oxobutanoate + NADPH + H(+) [RHEA:13493]
Step 3 of 4: dihydroxy-acid dehydratase (EC 4.2.1.9). Genes: ilvD (FPZ08_13645, A0A5B8LWF7)
  (2R,3R)-2,3-dihydroxy-3-methylpentanoate = (S)-3-methyl-2-oxopentanoate + H2O [RHEA:27694]
  (2R)-2,3-dihydroxy-3-methylbutanoate = 3-methyl-2-oxobutanoate + H2O [RHEA:24809]
Step 4 of 4: branched-chain-amino-acid transaminase (EC 2.6.1.42). Genes: ilvE (FPZ08_09580, A0A5B8LUG9)
  L-valine + 2-oxoglutarate = 3-methyl-2-oxobutanoate + L-glutamate [RHEA:24813]
  L-isoleucine + 2-oxoglutarate = (S)-3-methyl-2-oxopentanoate + L-glutamate [RHEA:24801]
  L-leucine + 2-oxoglutarate = 4-methyl-2-oxopentanoate + L-glutamate [RHEA:18321]
